Nitrogen metabolism - Pseudomonas xantholysinigenes
KEGG pathway pxn00910
Organism: Pseudomonas xantholysinigenes (Prokaryotes > Bacteria > other Gammaproteobacteria > Pseudomonas)
Derived from the reference map by orthology, which does not show that the pathway is active here.
Class: Metabolism > Energy metabolism

The biological process of the nitrogen cycle is a complex interplay among many microorganisms catalyzing different reactions, where nitrogen is found in various oxidation states ranging from +5 in nitrate to -3 in ammonia. The core nitrogen cycle involves four reduction pathways and two oxidation pathways. Nitrogen fixation is the process of reducing atmospheric molecular nitrogen to ammonia, a biologically useful reduced form incorporated into amino acids and other vital compounds. The ability of fixing atmospheric nitrogen by the nitrogenase enzyme complex is present in restricted prokaryotes (diazotrophs). The other reduction pathways are assimilatory nitrate reduction and dissimilatory nitrate reduction both for conversion to ammonia, and denitrification. Denitrification is a respiration in which nitrate or nitrite is reduced as a terminal electron acceptor under low oxygen or anoxic conditions, producing gaseous nitrogen compounds (N2, NO and N2O) to the atmosphere. The two oxidation pathways are nitrification and anaerobic ammonium oxidation (anammox). Nitrification is the oxidation of ammonia (NH3) with oxygen into nitrite followed by the oxidation of nitrite into nitrate. The first step is performed by ammonia-oxidizing microorganisms (e.g., Nitrosomonas and Nitrosococcus) and the second step by nitrite-oxidizing microorganisms (e.g., Nitrobacter). Anammox is a biochemical process of oxidizing ammonium (NH4+) into dinitrogen gas (N2) using nitrite as an electron acceptor. It occurs in the anammoxosome, a membrane bound compartment inside the cytoplasm, of anammox bacteria (e.g., Planctomycetes).

## Reactions
Nitrite => Nitric oxide. Nitric oxide + H2O + Ferricytochrome c <=> Nitrite + Ferrocytochrome c + H+ (R00783, EC 1.7.2.1). Catalysed by nitrite reductase (NO-forming): nirK (HU772_001435).
Nitrite => Nitric oxide. Nitric oxide + H2O + Oxidized azurin <=> Nitrite + Reduced azurin + H+ (R00785, EC 1.7.2.1). Catalysed by nitrite reductase (NO-forming): nirK.
Nitrite => Ammonia. Ammonia + 3 NAD+ + 2 H2O <=> Nitrite + 3 NADH + 3 H+ (R00787, EC 1.7.1.15). Catalysed by nitrite reductase (NADH) large subunit: nirB (HU772_006445); nitrite reductase (NADH) small subunit: nirD (HU772_006450).
Carbamoyl phosphate => Carbamate. ATP + Carbamate <=> ADP + Carbamoyl phosphate (R01395, EC 2.7.2.2). Catalysed by carbamate kinase: arcC (HU772_019860).
Ammonia => L-Glutamine. ATP + L-Glutamate + Ammonia <=> ADP + Orthophosphate + L-Glutamine (R00253, EC 6.3.1.2). Catalysed by glutamine synthetase: HU772_009910, HU772_013320, HU772_017360, HU772_017860, glnA (HU772_023080), HU772_023805, HU772_023810, HU772_024410.
L-Glutamate <=> Ammonia. L-Glutamate + NAD+ + H2O <=> 2-Oxoglutarate + Ammonia + NADH + H+ (R00243, EC 1.4.1.2). Catalysed by glutamate dehydrogenase: HU772_007990.
L-Glutamate <=> Ammonia. L-Glutamate + NADP+ + H2O <=> 2-Oxoglutarate + Ammonia + NADPH + H+ (R00248, EC 1.4.1.13, 1.4.1.4). Catalysed by glutamate dehydrogenase (NADP+): gdhA (HU772_021295); glutamate synthase (NADPH) large chain: gltB (HU772_023225); glutamate synthase (NADPH) small chain: HU772_023220.
L-Glutamine => L-Glutamate. 2 L-Glutamate + NADP+ <=> L-Glutamine + 2-Oxoglutarate + NADPH + H+ (R00114, EC 1.4.1.13). Catalysed by glutamate synthase (NADPH) large chain: gltB; glutamate synthase (NADPH) small chain: HU772_023220.
CO2 => HCO3-. HCO3- + H+ <=> CO2 + H2O (R10092, EC 4.2.1.1). Catalysed by carbonic anhydrase: HU772_013595, HU772_000310.
HCO3- + Cyanate => Carbamate. Cyanate + H+ + HCO3- <=> CO2 + Carbamate (R03546, EC 4.2.1.104). Catalysed by cyanate lyase: cynS (HU772_013590).
2-Nitropropane => Nitrite. Ethylnitronate + Oxygen + Reduced FMN <=> Acetaldehyde + Nitrite + FMN + H2O (R00025, EC 1.13.12.16). Catalysed by nitronate monooxygenase: HU772_010505, HU772_002305.

## Other genes on the map
HU772_008045: NarK/NasA family nitrate transporter [K02575]

## Compounds on the reference map, across all species
Oxygen; CO2; Ammonia; L-Glutamate; Formate; L-Glutamine; Nitrite; Carbamoyl phosphate; Hydroxylamine; Nitrate; HCO3-; Formamide; Nitric oxide; Nitrogen; Nitrile; Nitrous oxide; Cyanate; Carbamate; Hydrazine; Nitroalkane

## Related pathways
Arginine biosynthesis; Alanine, aspartate and glutamate metabolism; Cyanoamino acid metabolism; Glyoxylate and dicarboxylate metabolism; Methane metabolism; Other carbon fixation pathways
